NAD(+) biosynthesis in Callaeas wilsoni

Class: Cofactor biosynthesis. Proteins placed by automatic annotation (unreviewed entries).

Sub-pathway: nicotinamide D-ribonucleotide from 5-phospho-alpha-D-ribose 1-diphosphate and nicotinamide
Step 1 of 1: nicotinamide phosphoribosyltransferase (EC 2.4.2.12). Genes: Nampt (CALWIL_R09293, A0A7L4L8A2)
  beta-nicotinamide D-ribonucleotide + diphosphate = 5-phospho-alpha-D-ribose 1-diphosphate + nicotinamide + H(+) [RHEA:16149]

Sub-pathway: nicotinate D-ribonucleotide from nicotinate
Step 1 of 1: nicotinate phosphoribosyltransferase (EC 6.3.4.21). Genes: Naprt (CALWIL_R11811, A0A7L4KJK8)
  5-phospho-alpha-D-ribose 1-diphosphate + nicotinate + ATP + H2O = nicotinate beta-D-ribonucleotide + ADP + phosphate + diphosphate [RHEA:36163]

Sub-pathway: deamido-NAD(+) from nicotinate D-ribonucleotide
Step 1 of 1: nicotinate-nucleotide adenylyltransferase (EC 2.7.7.18); nicotinamide-nucleotide adenylyltransferase (EC 2.7.7.1). Genes: Nmnat3 (CALWIL_R01595, A0A7L4KRW2), Nmnat1 (CALWIL_R04655, A0A7L4LS98)
  nicotinate beta-D-ribonucleotide + ATP + H(+) = deamido-NAD(+) + diphosphate [RHEA:22860]
  beta-nicotinamide D-ribonucleotide + ATP + H(+) = diphosphate + NAD(+) [RHEA:21360]

Not placed at a step:
Other members. Genes: Nadsyn1 (CALWIL_R02563, A0A7L4KYY3), Qprt (CALWIL_R09089, A0A7L4LBL8)
